UTP and CTP de novo biosynthesis

Organism: Panicum hallii
Source: PhalliiCyc enzyme list, placed on PMN pathways by enzyme name (computationally predicted pathway/genome database)

Reaction steps:
1. ATP + UMP => ADP + UDP (EC 2.7.4.22, 2.7.4.14; RXN-12002)
   enzyme: UMP kinase, encoded by Pahal.7G137200, Pahal.4G353800, Pahal.1G420000, Pahal.5G008100, Pahal.7G007400, Pahal.4G329500
2. ATP + UDP => ADP + UTP (EC 2.7.4.6; UDPKIN-RXN)
   no enzyme is linked to this step in the database
3. ATP + UTP + L-glutamine + H2O => 2 H+ + ADP + phosphate + CTP + L-glutamate (EC 6.3.4.2; CTPSYN-RXN)
   enzyme: CTP synthetase, encoded by Pahal.5G223500, Pahal.5G244500, Pahal.3G173100, Pahal.3G459200

Genes (10): Pahal.7G137200, Pahal.4G353800, Pahal.1G420000, Pahal.5G008100, Pahal.7G007400, Pahal.4G329500, Pahal.5G223500, Pahal.5G244500, Pahal.3G173100, Pahal.3G459200

Identifier: PWY-7176
Pathway class: Pyrimidine Ribonucleotide De Novo Biosynthesis
Part of: superpathway of pyrimidine deoxyribonucleotides de novo biosynthesis; superpathway of pyrimidine ribonucleosides salvage; superpathway of pyrimidine ribonucleotides de novo biosynthesis; superpathway of pyrimidine nucleobases salvage
Linked pathways: UMP -> pyrimidine nucleobases salvage I -> UMP biosynthesis I; CTP -> pyrimidine deoxyribonucleotides de novo biosynthesis I
Evidence in the reference record: experimental

Summary (from the reference record of this pathway):
General Background Pyrimidine and purine nucleotides are found in all living organisms. They are essential components of nucleic acids, and play a crucial role in growth, development and reproduction, as well as in a large number of essential metabolic progressions such as interconversions from sugars to polysaccharides, glycoproteins and phospholipids [PMID 9576794, 12369616, 16024685, 16669783]. The de novo pyrimidine nucleotide biosynthetic pathway (see UMP biosynthesis I) converts hydrogencarbonate, L-glutamine, L-aspartate and 5-phospho-α-D-ribose 1-diphosphate (PRPP) to UMP (UMP). This pathway appears to be one of the most ancient biochemical pathways as it is evolutionary conserved in all species. UMP is subsequently converted to other pyrimidines, as described in this pathway. About This Pathway The de novo biosynthesis of pyrimidine nucleotides starts with UMP, and proceeds via UDP to UTP. CTP is only formed de novo by deamination of UTP. The first enzyme of the pathway, UMP kinase, catalyzes the phosphorylation of UMP to form UDP. The eukaryotic enzyme also catalyzes the phosphorylation of CMP to CDP, and was thus named UMP/CMP kinase [PMID 15604701]. The next enzyme in the pathway, nucleoside diphosphate kinase (NDK), catalyzes a reaction in which the terminal phosphate of a nucleoside-triphosphate is transferred to a nucleoside-diphosphate - in this case, the transfer of a phosphate from the purine ATP to the pyrimidine UDP, forming UTP. The enzyme has a broad substrate specificity, and is involved in the biosynthesis of several nucleoside-triphosphates, including formation of CTP from CDP. In the plant Arabidopsis thaliana the enzyme is encoded by a small gene family and has been demonstrated to mediate polar auxin transport [PMID 15927941] and interact with other proteins conferring stress tolerance [PMID 12506203]. Interconversion between thymidine and cytidine nucleotides is made possible by the glutamine (or ammonia)-dependent enzyme CTP synthase.
